Organism: Nicotiana tomentosiformis
Source: PlantRegMap

Genes with the motif in their promoter (465):
LOC104085124, LOC104120319, LOC104090770, LOC104121592, LOC104084712, LOC104085888, LOC104085968, LOC104097493, LOC104104438, LOC104115997, LOC104113298, LOC104107837, LOC104120765, LOC104101827, LOC104105838, LOC104119634, LOC104107247, LOC104086887, LOC104095235, LOC104107416, LOC104096807, LOC104119588, LOC104116171, LOC104115279, LOC104116087,
LOC104099502, LOC104090004, LOC104087021, LOC104089927, LOC104098137, LOC104087856, LOC104118337, LOC104085293, LOC104099219, LOC104096520, LOC104092910, LOC104101766, LOC104087748, LOC104104188, LOC104094561, LOC104101082, LOC104088172, LOC104119377, LOC104095800, LOC104092045, LOC104110839, LOC104089721, LOC104104921, LOC104093141, LOC104120282,
LOC104091409, LOC104090014, LOC104104084, LOC104088377, LOC104110758, LOC104087341, LOC104114249, LOC104087850, LOC104092657, LOC104106702, LOC104104532, LOC104088193, LOC104098691, LOC104113302, LOC104090207, LOC104115354, LOC104084974, LOC104101644, LOC104095682, LOC104109129, LOC104097201, LOC104113697, LOC104117165, LOC104107244, LOC104089219,
LOC104097222, LOC104099065, LOC104118196, LOC104089321, LOC104094510, LOC104093701, LOC104091075, LOC104109251, LOC104118452, LOC104114623, LOC104107177, LOC104099084, LOC104092097, LOC104116950, LOC104085251, LOC104092215, LOC104117598, LOC104117840, LOC104120445, LOC104105801, LOC104091203, LOC104111068, LOC104114186, LOC104094788, LOC104091492,
LOC104119973, LOC104101470, LOC104098391, LOC104109423, LOC104117557, TRNAN-GUU, LOC104098059, LOC104089859, LOC104096643, LOC104099190, LOC104087180, LOC104109588, LOC104110984, LOC104116402, LOC104099744, LOC104101350, LOC104086662, LOC104085603, LOC104114584, LOC104094138, LOC104085916, LOC104089042, LOC104114944, LOC104098762, LOC104119179,
LOC104085500, LOC104117283, LOC104104071, LOC104100592, LOC104112179, LOC104098382, LOC104113532, LOC104097975, LOC104088548, LOC104099664, LOC104102336, LOC104109960, LOC104111005, LOC104113150, LOC104116713, LOC104116589, LOC104093712, LOC104110900, LOC104087606, LOC104121521, LOC104101164, LOC104090483, LOC104091992, LOC104113786, LOC104114349,
LOC104111620, LOC104121593, LOC104116537, LOC104110120, LOC104117093, LOC104096170, LOC104085765, LOC104103032, LOC104097142, LOC104106703, LOC104104283, LOC104104451, LOC104115032, LOC104110161, LOC104085119, LOC104098385, LOC104103231, LOC104116943, LOC104097799, LOC104106726, LOC104119432, LOC104100474, LOC104085643, LOC104108962, LOC104110394,
LOC104113561, LOC104100190, LOC104102167, LOC104102220, TRNAF-GAA, LOC104116241, LOC104112021, LOC104089966, LOC104098480, LOC104104477, LOC104119509, LOC104086304, LOC104110751, LOC104114773, LOC104095935, LOC104107667, LOC104109748, LOC104085914, LOC104094619, LOC104113595, LOC104088446, LOC104116756, LOC104100242, LOC104085936, LOC104120171,
LOC104100229, LOC104094092, LOC104092229, LOC104088665, LOC104115090, LOC104089532, LOC104094293, LOC104095025, LOC104099567, LOC104109784, LOC104101689, LOC104112504, LOC104097685, LOC104107423, LOC104118680, LOC104113467, LOC104094468, LOC104099999, LOC104096405, LOC104095272, LOC104113934, LOC104100708, LOC104116716, LOC104088341, LOC104111003,
LOC104098387, TRNAA-AGC, LOC104119909, LOC104111513, LOC104095494, LOC104094565, LOC104104774, LOC104111085, LOC104096325, LOC104114435, LOC104110037, LOC104102239, LOC104104755, LOC104088915, LOC104103734, LOC104097236, LOC104090599, LOC104104623, LOC104107013, LOC104087894, LOC104099662, LOC104100772, LOC104110556, LOC104097893, LOC104120286,
LOC104097244, LOC104092320, LOC104097288, LOC104101991, LOC104087182, LOC104108963, LOC104087163, LOC104121029, LOC104116379, LOC104121015, LOC104110340, LOC104105661, LOC104102429, LOC104095032, LOC104120244, LOC104116515, LOC104110708, LOC104086469, LOC104097531, LOC104108635, LOC104119713, LOC104087741, LOC104104705, LOC104097452, LOC104108607,
LOC104120422, LOC104115370, LOC104087675, LOC104090453, LOC104092028, LOC104118451, LOC104092590, LOC104111521, LOC104112554, LOC104108911, LOC104116426, LOC104104846, LOC104117899, LOC104098548, LOC104090903, LOC104110858, LOC104096867, LOC104096949, LOC104117249, LOC104086497, LOC104111605, LOC104096260, LOC104109351, LOC104111018, LOC104101134,
LOC104085013, LOC104090514, LOC104102412, LOC104106018, LOC104101264, LOC104097093, LOC104115622, LOC104111685, LOC104109236, LOC104101505, LOC104108487, LOC104108162, LOC104091897, LOC104100193, LOC104114223, LOC104093678, LOC104110889, LOC104121010, LOC104109687, LOC104098728, LOC104105455, LOC104118015, LOC104092498, LOC104101091, LOC104104747,
LOC104104912, LOC104100068, LOC104084731, LOC104091735, LOC104105783, LOC104089776, LOC104121557, LOC104097402, LOC104101923, LOC104121699, LOC104086398, LOC104120557, LOC104096697, LOC104109998, LOC104100812, LOC104091516, LOC104102052, LOC104085266, LOC104102041, LOC104108132, LOC104119292, LOC104116088, LOC104103901, LOC104110020, LOC104092239,
LOC104112212, LOC104091235, LOC104101995, LOC104121631, LOC104092303, LOC104105194, LOC104094354, LOC104109074, LOC104097811, LOC104106733, LOC104109797, LOC104104712, LOC104110255, LOC104089743, LOC104095783, LOC104086045, LOC104091162, TRNAV-AAC, LOC104103066, LOC104111186, LOC104118619, LOC104112436, LOC104117094, LOC104115519, LOC104119623,
LOC104120709, LOC104110390, LOC104102393, LOC104096320, LOC104103946, LOC104105344, LOC104092602, LOC104107375, LOC104095454, LOC104093484, LOC104115643, LOC104117688, LOC104115675, LOC104088620, LOC104093623, LOC104091927, LOC104096154, LOC104111446, LOC104110800, LOC104090957, LOC104095418, LOC104089868, LOC104110095, LOC104104312, LOC104101249,
LOC104121558, LOC104117052, LOC104095408, LOC104117160, LOC104119013, LOC104089993, LOC104102430, LOC104098701, LOC104084661, LOC104110369, LOC104099794, LOC104088150, LOC104104389, LOC104088708, LOC104086437, LOC104086717, LOC104096601, LOC104101691, LOC104088044, LOC104093827, LOC104088360, LOC104086821, LOC104116355, LOC104106920, LOC104101970,
LOC104093004, LOC104097701, LOC104094207, LOC104120386, LOC104090173, LOC104115361, LOC104111899, LOC104119761, LOC104089389, LOC104094502, LOC104113301, LOC104112343, LOC104100001, LOC104092735, LOC104096115, LOC104086492, LOC104086671, LOC104102675, LOC104115145, LOC104117568, LOC104084477, LOC104089020, LOC104109264, LOC104086000, LOC104112016,
LOC104120056, LOC104085165, LOC104106180, LOC104092178, LOC104119530, LOC104104583, LOC104086227, LOC104114264, LOC104096534, LOC104120363, LOC104089899, LOC104119648, LOC104097918, LOC104085847, LOC104115907

Regulon: LOC104112246 targets
